# Enterobacter asburiae ATCC 35953

Carbohydrate-active enzymes of this genome, by CAZy family (locus or protein name [GenBank protein]).
Taxonomy ID: 61645
Lineage: cellular organisms; Bacteria; Pseudomonadati; Pseudomonadota; Gammaproteobacteria; Enterobacterales; Enterobacteriaceae; Enterobacter; Enterobacter cloacae complex
Glycoside Hydrolases (GH) in 61 proteins; GlycosylTransferases (GT) in 42 proteins; Carbohydrate Esterases (CE) in 6 proteins; Carbohydrate-Binding Modules (CBM) in 12 proteins

GH1
  ACJ69_02690 [AMA02622.1]
  ACJ69_21040 [AMA05945.1]
  ACJ69_16875 [AMA05206.1]
  ACJ69_22185 [AMA06146.1]
  ACJ69_10965 [AMA04125.1]
  ACJ69_12515 [AMA04407.1]
GH2
  ACJ69_07195 [AMA03441.1]
  ACJ69_00660 (LacZ) [AMA02261.1]
GH3
  ACJ69_10925 [AMA04117.1]
  ACJ69_04225 [AMA06326.1]
  ACJ69_04845 [AMA03019.1]
GH4
  ACJ69_17010 [AMA05231.1]
  ACJ69_04660 [AMA02985.1]
  ACJ69_12750 [AMA04449.1]
GH8
  ACJ69_18225 [AMA05444.1]
  ACJ69_18265 [AMA05451.1]
GH13
  ACJ69_09995 [AMA06386.1]
  ACJ69_16370 (MalS) [AMA05112.1]
  ACJ69_14635 [AMA04799.1]
  ACJ69_07100 [AMA03422.1]
  ACJ69_06525 [AMA03319.1]
GH19
  ACJ69_09175 [AMA03805.1]
  ACJ69_01655 [AMA02440.1]
GH19+CBM73
  ACJ69_02990 [AMA02679.1]
GH20
  ACJ69_14615 [AMA04796.1]
GH23
  ACJ69_13970 [AMA04682.1]
  ACJ69_21275 [AMA05985.1]
  ACJ69_20815 (MltC) [AMA05901.1]
  ACJ69_08750 [AMA03727.1]
  ACJ69_12890 [AMA04477.1]
GH23+CBM50+CBM50
  ACJ69_22755 (MltD) [AMA06244.1]
GH24
  ACJ69_11385 [AMA04201.1]
  ACJ69_09690 [AMA03900.1]
  ACJ69_05490 [AMA03132.1]
  ACJ69_20215 [AMA05801.1]
  ACJ69_00040 [AMA02146.1]
  ACJ69_15605 [AMA04973.1]
GH31
  ACJ69_16705 [AMA05176.1]
  ACJ69_02715 [AMA02627.1]
GH32
  ACJ69_07250 [AMA03451.1]
GH36
  ACJ69_19880 [AMA05740.1]
GH37
  ACJ69_08730 (TreA) [AMA03724.1]
  ACJ69_18335 (TreF) [AMA05464.1]
GH43
  ACJ69_13475 [AMA04585.1]
GH43+CBM91
  ACJ69_14545 [AMA04783.1]
GH73
  ACJ69_04095 (FlgJ) [AMA02883.1]
  ACJ69_16365 [AMA05111.1]
  ACJ69_08560 [AMA03694.1]
GH102
  ACJ69_21670 (MltA) [AMA06054.1]
GH103
  ACJ69_22265 [AMA06161.1]
GH186
  ACJ69_03930 (MdoG) [AMA02852.1]
  ACJ69_06595 (MdoD) [AMA03332.1]
GHnc
  ACJ69_09735 [AMA03908.1]
  ACJ69_16980 [AMA05225.1]
  ACJ69_04180 [AMA02900.1]
GT2
  ACJ69_20700 [AMA05883.1]
  ACJ69_10540 [AMA04047.1]
  ACJ69_18255 (BcsA) [AMA05449.1]
  ACJ69_16510 [AMA05138.1]
  ACJ69_16585 [AMA05152.1]
  ACJ69_16595 [AMA05154.1]
  ACJ69_09705 [AMA03903.1]
  ACJ69_10645 [AMA04068.1]
  ACJ69_03935 [AMA02853.1]
  ACJ69_10030 [AMA03957.1]
  ACJ69_07165 [AMA03435.1]
  ACJ69_16555 [AMA05147.1]
  ACJ69_10665 [AMA04072.1]
  ACJ69_09025 [AMA03778.1]
GT4
  ACJ69_16580 [AMA05151.1]
  ACJ69_16515 [AMA05139.1]
  ACJ69_10590 [AMA04057.1]
  ACJ69_16575 [AMA05150.1]
  ACJ69_10620 [AMA04063.1]
GT5
  ACJ69_18610 (GlgA) [AMA05511.1]
GT9
  ACJ69_16545 [AMA05145.1]
  ACJ69_16540 [AMA05144.1]
  ACJ69_16570 [AMA06424.1]
GT17
  ACJ69_09015 [AMA03776.1]
GT19
  ACJ69_13155 (LpxB) [AMA04524.1]
GT20
  ACJ69_09480 [AMA03862.1]
GT26
  ACJ69_17940 [AMA05396.1]
GT28
  ACJ69_13575 (MurG) [AMA04605.1]
GT30
  ACJ69_16590 [AMA05153.1]
GT35
  ACJ69_18650 [AMA05518.1]
  ACJ69_18615 [AMA05512.1]
GT51
  ACJ69_12735 [AMA04446.1]
  ACJ69_13310 (MrcB) [AMA04555.1]
  ACJ69_18755 (MrcA) [AMA05536.1]
  ACJ69_19565 (MtgA) [AMA05683.1]
GT56
  ACJ69_17930 [AMA05394.1]
GT119
  ACJ69_13580 [AMA04606.1]
  ACJ69_01835 [AMA02472.1]
GT120
  ACJ69_17935 [AMA05395.1]
GT121
  ACJ69_16560 [AMA05148.1]
GT130
  ACJ69_10535 [AMA04046.1]
GTnc
  ACJ69_10655 [AMA04070.1]
CE4
  ACJ69_03620 [AMA02794.1]
CE4+GH153
  ACJ69_20705 (PgaB) [AMA05884.1]
CE8
  ACJ69_02330 [AMA02557.1]
CE9
  ACJ69_19895 [AMA05743.1]
  ACJ69_01980 (NagA) [AMA02494.1]
CE11
  ACJ69_13545 (LpxC) [AMA04599.1]
CBM34+GH13
  ACJ69_00350 [AMA02202.1]
CBM48+GH13
  ACJ69_18600 [AMA05509.1]
  ACJ69_07105 [AMA03423.1]
  ACJ69_07095 [AMA03421.1]
CBM50
  ACJ69_21915 (NlpD) [AMA06100.1]
  ACJ69_20530 [AMA05852.1]
  ACJ69_21120 [AMA05961.1]
  ACJ69_09370 [AMA03841.1]
CBMnc+GH13
  ACJ69_18595 [AMA06436.1]